EMBL GEMs Ureaplasma canigenitalium ATCC 51252: Arginine and proline metabolism
Organism: Ureaplasma canigenitalium ATCC 51252
5 reactions and 2 genes.
The model file names no subsystems; reactions are grouped by the subsystem or pathway that their identifiers have in BiGG, VMH, KEGG or MetaCyc, so a group may be only a fragment of its pathway.

1. Aminopeptidase (pro-gly)
   H2O + L-Prolinylglycine -> Glycine + L-Proline  (cytosol)
   Genes: WP_031489152.1

2. Putrescine Transaminase, EC 2.6.1.82
   2-Oxoglutarate + Putrescine -> 4-Aminobutanal + L-Glutamate  (cytosol)

3. Aminobutyraldehyde dehydrogenase, EC 1.2.1.3
   4-Aminobutanal + H2O + NAD+ -> 4-Aminobutanoate + 2 H+ + NADH  (cytosol)
   Genes: WP_031489229.1

4. Succinate-semialdehyde dehydrogenase (NAD), EC 1.2.1.24
   H2O + NAD+ + Succinic semialdehyde -> 2 H+ + NADH + Succinate  (cytosol)
   Genes: WP_031489229.1

5. Succinate-semialdehyde dehydrogenase (NADP), EC 1.2.1.79
   H2O + NADP+ + Succinic semialdehyde -> 2 H+ + NADPH + Succinate  (cytosol)
   Genes: WP_031489229.1